Glutathione biosynthesis in Ignavigranum ruoffiae

Class: Sulfur metabolism. Proteins placed by automatic annotation (unreviewed entries).

Sub-pathway: glutathione from L-cysteine and L-glutamate
Step 1 of 2: glutamate--cysteine ligase (EC 6.3.2.2); glutathione synthase (EC 6.3.2.3). Genes: gshAB (SAMN04488558_11234, A0A1H9GB55)
  L-cysteine + L-glutamate + ATP = gamma-L-glutamyl-L-cysteine + ADP + phosphate + H(+) [RHEA:13285]
  gamma-L-glutamyl-L-cysteine + glycine + ATP = glutathione + ADP + phosphate + H(+) [RHEA:13557]
